KBase model GCF_000340825.1: genome-scale metabolic model of Candidatus Kinetoplastidibacterium crithidiae TCC036E

The model has 688 reactions, 699 metabolites and 336 genes. Metabolites by compartment: cytosol 675, extracellular space 24.
The model file names no subsystems; reactions are grouped by the subsystem or pathway that their identifiers have in BiGG, VMH, KEGG or MetaCyc, so a group may be only a fragment of its pathway.

Subsystems (reactions, genes):
- Reactions with no subsystem: 179, 122
- Glycerophospholipid metabolism: 51, 9
- Fatty acid biosynthesis: 30, 7
- Purine metabolism: 28, 20
- Pyrimidine metabolism: 26, 22
- Exchange and demand reactions: 25, 0
- Porphyrin and chlorophyll metabolism: 21, 9
- Phenylalanine, tyrosine and tryptophan biosynthesis: 19, 17
- Lipopolysaccharide biosynthesis: 18, 6
- Folate biosynthesis: 13, 5
- Pantothenate and CoA biosynthesis: 12, 8
- Glycolysis / Gluconeogenesis: 11, 11
- Transport: 11, 5
- Ubiquinone and other terpenoid-quinone biosynthesis: 11, 2
- Arginine and proline metabolism: 10, 7
- Histidine metabolism: 10, 11
- Glycine, serine and threonine metabolism: 10, 9
- Terpenoid backbone biosynthesis: 10, 2
- Lipopolysaccharide Biosynthesis / Recycling: 10, 0
- Vitamin B6 metabolism: 9, 5
- Riboflavin metabolism: 9, 5
- Valine, leucine and isoleucine biosynthesis: 9, 6
- Lysine biosynthesis: 9, 5
- Nicotinate and nicotinamide metabolism: 8, 4
- Alanine, aspartate and glutamate metabolism: 7, 2
- Citrate cycle (TCA cycle): 6, 4
- One carbon pool by folate: 6, 3
- Peptidoglycan biosynthesis: 5, 3
- Streptomycin biosynthesis: 5, 4
- Thiamine metabolism: 5, 4
- Pentose phosphate pathway: 5, 5
- Cysteine and methionine metabolism: 5, 1
- Amino sugar and nucleotide sugar metabolism: 5, 4
- Transport, Inner Membrane: 4, 2
- Pyruvate metabolism: 4, 5
- Glutathione metabolism: 3, 5
- superpathway of chorismate metabolism: 3, 1
- Nitrogen metabolism: 3, 1
- Propanoate metabolism: 3, 1
- Cofactor and Prosthetic Group Biosynthesis: 3, 2
- Inorganic Ion Transport and Metabolism: 3, 0
- Lysine degradation: 2, 1
- Oxidative Phosphorylation: 2, 2
- Transport, Vacuolar: 2, 1
- Inositol phosphate metabolism: 2, 2
- Methane metabolism: 2, 2
- Carbon fixation in photosynthetic organisms: 2, 2
- Pentose and glucuronate interconversions: 2, 1
- D-Glutamine and D-glutamate metabolism: 2, 2
- Glycerolipid metabolism: 2, 1
- beta-Alanine metabolism: 2, 1
- Fatty acid synthesis: 2, 0
- Lipid A-core biosynthesis (E. coli K-12): 2, 0
- Valine, leucine and isoleucine degradation: 2, 0
- Caffeine metabolism: 2, 0
- Ascorbate and aldarate metabolism: 2, 0
- (aminomethyl)phosphonate degradation: 1, 1
- Purine and Pyrimidine Biosynthesis: 1, 1
- superpathway of phospholipid biosynthesis I (bacteria): 1, 2
- Lipoic acid metabolism: 1, 1
- superoxide radicals degradation: 1, 1
- Oxidoreduction of electron transfer metabolites: 1, 14
- rubber biosynthesis: 1, 1
- Alanine and Aspartate Metabolism: 1, 1
- Fructose and mannose metabolism: 1, 1
- ATP biosynthesis: 1, 5
- superpathway of cytosolic glycolysis (plants), pyruvate dehydrogenase and TCA cycle: 1, 3
- Nucleotide Metabolism: 1, 1
- superpathway of histidine, purine, and pyrimidine biosynthesis: 1, 1
- Respiration: 1, 1
- Phenylalanine metabolism: 1, 3
- Fatty Acid Metabolism: 1, 0
- Valine, leucine, and isoleucine metabolism: 1, 0
- Pyridoxine Metabolism: 1, 0
- Transport, Outer Membrane: 1, 0
- Toluene degradation: 1, 0
- Citric Acid Cycle: 1, 0
- D-Alanine metabolism: 1, 0
- Threonine and Lysine Metabolism: 1, 0
- Teichoic acid biosynthesis: 1, 0
- Chloroalkane and chloroalkene degradation: 1, 0
- Transport, extracellular: 1, 0
- Fatty Acid Degradation: 1, 0
- superpathway of (Kdo)2-lipid A biosynthesis: 1, 0
- L-isoleucine degradation I: 1, 0
- L-leucine degradation I: 1, 0
- L-lysine biosynthesis I: 1, 0
- Glyoxylate and dicarboxylate metabolism: 1, 0
- Channel-type facilitator: 1, 0
- mixed acid fermentation: 1, 0

Biomass reaction GramNegativeBiomass auto biomass: 35.5403 H2O + 40.1102 ATP + 0.00309647 NAD + 0.00309647 NADP + 0.00309647 CoA + 0.00309647 FAD + 0.00309647 Pyridoxal phosphate + 0.00309647 S-Adenosyl-L-methionine + 0.219088 L-Glutamate + 0.00309647 Heme + 0.00309647 Mn2+ + 0.50987 Glycine + 0.00309647 Zn2+ + 0.427934 L-Alanine + 0.135407 GTP + 0.285438 L-Lysine + 0.200831 L-Aspartate + 0.00309647 GSH + 0.00309647 Sulfate + 0.246697 L-Arginine + 0.0841036 CTP + 0.219088 L-Glutamine + 0.179456 L-Serine + 0.00309647 TPP + 0.00309647 Cu2+ + 0.127801 L-Methionine + 0.0908319 UTP + 0.00309647 Ca2+ + 0.0472019 L-Tryptophan + 0.154519 L-Phenylalanine + 0.120677 L-Tyrosine + 0.0761465 L-Cysteine + 0.00309647 Tetrahydrofolate + 0.00309647 Cl- + 0.375389 L-Leucine + 0.0221129 dATP + 0.00309647 Putrescine + 0.0792636 L-Histidine + 0.184355 L-Proline + 0.200831 L-Asparagine + 0.00309647 Co2+ + 0.352233 L-Valine + 0.211073 L-Threonine + 0.00309647 Calomide + 0.00309647 10-Formyltetrahydrofolate + 0.00309647 K+ + 0.00309647 Riboflavin + 0.00993477 dGTP + 0.00309647 Mg + 0.00309647 Spermidine + 0.241799 L-Isoleucine + 0.00309647 5-Methyltetrahydrofolate + 0.00993477 dCTP + 0.0221129 TTP + 0.00309647 Siroheme + 0.0250106 Bactoprenyl diphosphate + 0.00309647 Fe2+ + 0.00309647 fe3 + 0.00309647 ACP + 0.00309647 2-Demethylmenaquinone 8 + 0.0250106 core oligosaccharide lipid A + 0.00309647 Menaquinone 8 + 0.010648 phosphatidylethanolamine dioctadecanoyl + 0.010648 Phosphatidylglycerol dioctadecanoyl + 0.00309647 Ubiquinone-8 + 0.0250106 Peptidoglycan polymer (n subunits) + 0.010648 Diisoheptadecanoylphosphatidylethanolamine + 0.010648 Dianteisoheptadecanoylphosphatidylethanolamine + 0.010648 Diisoheptadecanoylphosphatidylglycerol + 0.010648 Dianteisoheptadecanoylphosphatidylglycerol + 0.010648 Stearoylcardiolipin (B. subtilis) + 0.010648 Isoheptadecanoylcardiolipin (B. subtilis) + 0.010648 Anteisoheptadecanoylcardiolipin (B. subtilis) + Protein biosynthesis + DNA replication + RNA transcription => 40 ADP + 39.9969 Phosphate + 0.484613 PPi + 40 H+ + 0.00309647 Dimethylbenzimidazole + 0.00309647 Cobinamide + Biomass + 0.00309647 apo-ACP + 0.0250106 Peptidoglycan polymer (n-1 subunits)